Citrate cycle (TCA cycle) in uncultured Gardnerella sp.
Subsystem of 293424.3 (emmamglass/bacterialvaginosis_interactions), a genome-scale metabolic model of uncultured Gardnerella sp.. It holds 3 reactions and 4 genes.
The model file names no subsystems; reactions are grouped by the subsystem or pathway that their identifiers have in BiGG, VMH, KEGG or MetaCyc, so a group may be only a fragment of its pathway.
The model names genes by KEGG entries, such as gva:HMPREF0424_0867. These are probably homologs, not this organism's own genes.

reaction | equation | compartment | EC | gene rule | PMID
rxn30643_c: Complex_II | Succinate + Q <=> Fumarate + QH2 | cytosol | 1.3.5.1 | gva:HMPREF0424_0867 or gva:HMPREF0424_0636 | -
rxn33856_c: Fumarate Hydratase | L-Malate <=> H2O + Fumarate | cytosol | 4.2.1.2 | ccv:CCV52592_0433 | -
rxn34245_c: Malate Dehydrogenase (Nad) | L-Malate + NAD <=> NADH + Oxaloacetate + H+ | cytosol | 1.1.1.299, 1.1.1.37 | gva:HMPREF0424_0584 | -

Genes: gva:HMPREF0424_0867, gva:HMPREF0424_0636, gva:HMPREF0424_0584, ccv:CCV52592_0433